MapMan bin: Photosynthesis > photophosphorylation > linear electron flow > ferredoxin electron carrier activities > non-NADP-reduction-targeted ferredoxin (FdC)
Species: Daucus carota
Database: MapMan bin assignment (PLAZA 5.0)
Identifier: 1.1.5.1.2
Parent bin: Photosynthesis > photophosphorylation > linear electron flow > ferredoxin electron carrier activities

Genes assigned to this bin (2):
- DCAR_024162
- DCAR_024971
